eugenol and isoeugenol biosynthesis

Organism: Zea mays Ki11
Source: MaizeGDB_E2P2_Ki11 E2P2 pathway table (computationally predicted pathway/genome database)

Steps:
1. coniferyl alcohol + acetyl-CoA => coniferyl acetate + coenzyme A (EC 2.3.1.224; RXN-9244)
   no enzyme is linked to this step in the database
2. coniferyl acetate + NADPH => isoeugenol + acetate + NADP+ (EC 1.1.1.319; RXN-9246)
   no enzyme is linked to this step in the database
3. coniferyl acetate + NADPH => eugenol + acetate + NADP+ (EC 1.1.1.318; RXN-9245)
   enzyme: eugenol synthase, encoded by Zm00030ab059730, Zm00030ab341730
   follows step 1

Genes (2): Zm00030ab059730, Zm00030ab341730

Identifier: PWY-5859
Pathway class: Cinnamate Biosynthesis
Linked pathways: coniferyl alcohol -> phenylpropanoid biosynthesis
Evidence in the reference record: computational

Summary (from the reference record of this pathway):
Eugenol and isoeugenol are scent volatiles of the phenylpropene type that plants emit as attractants and in defense. The phenylpropenes have a phenyl ring with a propenyl side chain derived from coumaryl, coniferyl and sinapyl alcohol which precursors of the lignin biosynthetic pathway [PMID 17912370]. Eugenol has been in the forefront of the spice trade since ancient times, the food-preserving and analgesic properties of eugenol-rich clove has led discoveries of new nations and trade routes. The characteristic scent of basil plant is due to the volatile eugenol, produced by the enzyme eugenol synthase [PMID 17912370]. The antimicrobial properties of neutrophils are shown to be inhibited by eugenol [PMID 18215676]. Different plants emit them in combinations of varying amounts which imparts the distinctive aromas of flowers, in Clarkia the flowers emit an equal mixture of eugenol and isogenol giving them strong scents [PMID 18208524] and in Petunia the flowers emit more isoeugenol and small amounts of eugenol having odor similar to freshly cut herbs. The emission of these scent volatiles are diurnal in Petunia, the maximum being at midnight [PMID 17241449].
